# Pandoraea apista AU2161

Carbohydrate-active enzymes of this genome, by CAZy family (locus or protein name [GenBank protein]).
Taxonomy ID: 93218
Lineage: cellular organisms; Bacteria; Pseudomonadati; Pseudomonadota; Betaproteobacteria; Burkholderiales; Burkholderiaceae; Pandoraea
Glycoside Hydrolases (GH) in 18 proteins; GlycosylTransferases (GT) in 38 proteins; Polysaccharide Lyases (PL) in 1 proteins; Carbohydrate Esterases (CE) in 2 proteins; Carbohydrate-Binding Modules (CBM) in 4 proteins

GH3
  AA956_21450 [AKI63802.1]
  AA956_04840 [AKI61250.1]
GH8
  AA956_14715 [AKI64827.1]
GH15
  AA956_09025 [AKI61903.1]
GH18
  AA956_11195 [AKI62248.1]
GH23
  AA956_02850 [AKI60936.1]
  AA956_06960 [AKI64584.1]
  AA956_14655 [AKI64825.1]
GH23+CBM50
  AA956_17875 [AKI63266.1]
GH37
  AA956_17790 (TreF) [AKI64926.1]
GH44
  AA956_23900 [AKI65136.1]
GH73
  AA956_00845 (FlgJ) [AKI60630.1]
GH102
  AA956_23550 [AKI64142.1]
GH103
  AA956_07690 [AKI64606.1]
GH186
  AA956_21740 (MdoG) [AKI65075.1]
  AA956_04835 (MdoG) [AKI64519.1]
GHnc
  AA956_22220 [AKI63924.1]
  AA956_14980 [AKI64842.1]
GT2
  AA956_00365 [AKI60560.1]
  AA956_08510 [AKI61812.1]
  AA956_21735 [AKI63845.1]
  AA956_23720 [AKI64169.1]
  AA956_17015 [AKI64906.1]
  AA956_20255 [AKI63631.1]
  AA956_21820 [AKI63855.1]
  AA956_12155 [AKI62394.1]
  AA956_20250 [AKI65008.1]
GT4
  AA956_22585 [AKI63984.1]
  AA956_16535 [AKI63049.1]
  AA956_12850 [AKI64760.1]
  AA956_22580 [AKI65099.1]
  AA956_15515 [AKI62895.1]
  AA956_00375 [AKI60562.1]
  AA956_22590 [AKI63985.1]
GT9
  AA956_19320 [AKI63479.1]
  AA956_22565 (fragment) [AKI65098.1]
GT19
  AA956_12470 [AKI62443.1]
GT20
  AA956_14950 [AKI62813.1]
GT25
  AA956_24810 [AKI64347.1]
GT26
  AA956_23880 [AKI65135.1]
GT28
  AA956_23405 [AKI65122.1]
GT30
  AA956_22555 [AKI65096.1]
GT51
  AA956_01285 [AKI64389.1]
  AA956_24420 [AKI64279.1]
  AA956_23125 [AKI64071.1]
  AA956_04710 [AKI64515.1]
  AA956_16025 [AKI64883.1]
GT83
  AA956_12170 [AKI64732.1]
  AA956_13240 [AKI62556.1]
GT104
  AA956_21440 [AKI63800.1]
GT112
  AA956_20470 [AKI63659.1]
GT119
  AA956_23410 [AKI64120.1]
  AA956_02285 [AKI60851.1]
GT121
  AA956_22650 [AKI65100.1]
GT135
  AA956_00385 [AKI60563.1]
GTnc
  AA956_18835 [AKI64965.1]
PL5
  AA956_13930 [AKI62663.1]
CE4
  AA956_12685 [AKI62476.1]
CE11
  AA956_23375 [AKI64115.1]
CBM50
  AA956_10830 [AKI62187.1]
  AA956_16475 [AKI63040.1]
  AA956_21730 [AKI65074.1]